RNA processing > messenger ribonucleoparticle (mRNP) export > TREX/THO mRNP trafficking complex > UAP56-associated mRNA export factor (MOS11)
Ananas comosus, MapMan bin assignment (PLAZA 5.0)

Identifier: 16.10.1.4
Parent bin: RNA processing > messenger ribonucleoparticle (mRNP) export > TREX/THO mRNP trafficking complex

Genes assigned to this bin (1):
- LOC109724337 (protein MODIFIER OF SNC1 11)
